L-arginine biosynthesis in Marine Group I thaumarchaeote SCGC AAA799-D11

Class: Amino-acid biosynthesis. Proteins placed by automatic annotation (unreviewed entries).

Sub-pathway: carbamoyl phosphate from bicarbonate
Step 1 of 1: carbamoyl-phosphate synthase (glutamine-hydrolyzing) (EC 6.3.5.5). Genes: carA (AAA799D11_00905, A0A087RRK2)
  hydrogencarbonate + L-glutamine + 2 ATP + H2O = carbamoyl phosphate + L-glutamate + 2 ADP + phosphate + 2 H(+) [RHEA:18633]
  L-glutamine + H2O = L-glutamate + NH4(+) [RHEA:15889]
Step 1 of 1: carbamoyl-phosphate synthase (glutamine-hydrolyzing) (EC 6.3.5.5); carbamoyl-phosphate synthase (ammonia) (EC 6.3.4.16). Genes: carB (AAA799D11_00904, A0A087RRK1)
  hydrogencarbonate + L-glutamine + 2 ATP + H2O = carbamoyl phosphate + L-glutamate + 2 ADP + phosphate + 2 H(+) [RHEA:18633]
  hydrogencarbonate + NH4(+) + 2 ATP = carbamoyl phosphate + 2 ADP + phosphate + 2 H(+) [RHEA:18029]

Sub-pathway: L-arginine from L-ornithine and carbamoyl phosphate
Step 2 of 3: argininosuccinate synthase (EC 6.3.4.5). Genes: argG (AAA799D11_01198, A0A087RQ39)
  L-citrulline + L-aspartate + ATP = 2-(N(omega)-L-arginino)succinate + AMP + diphosphate + H(+) [RHEA:10932]
Step 3 of 3: argininosuccinate lyase (EC 4.3.2.1). Genes: argH (AAA799D11_00134, A0A087RV33)
  2-(N(omega)-L-arginino)succinate = fumarate + L-arginine [RHEA:24020]

Not placed at a step:
Member: [amino-group carrier protein]-L-glutamate 6-kinase (EC 2.7.2.19); [amino-group carrier protein]-L-2-aminoadipate 6-kinase (EC 2.7.2.17). Genes: argB (AAA799D11_01202, A0A087RQ43)
  [amino-group carrier protein]-C-terminal-gamma-(L-glutamyl)-L-glutamate + ATP = [amino-group carrier protein]-C-terminal-gamma-(5-phospho-L-glutamyl)-L-glutamate + ADP [RHEA:52632]
  [amino-group carrier protein]-C-terminal-N-(1,4-dicarboxybutan-1-yl)-L-glutamine + ATP = [amino-group carrier protein]-C-terminal-N-(1-carboxy-5-phosphooxy-5-oxopentan-1-yl)-L-glutamine + ADP [RHEA:41944]
Member: [amino-group carrier protein]-5-phospho-L-glutamate reductase (EC 1.2.1.106); [amino-group carrier protein]-6-phospho-L-2-aminoadipate reductase (EC 1.2.1.103). Genes: argC (AAA799D11_01201, A0A087RQ42)
  [amino-group carrier protein]-C-terminal-gamma-(L-glutamyl-5-semialdehyde)-L-glutamate + phosphate + NADP(+) = [amino-group carrier protein]-C-terminal-gamma-(5-phospho-L-glutamyl)-L-glutamate + NADPH + H(+) [RHEA:52668]
  [amino-group carrier protein]-C-terminal-N-(1-carboxy-5-oxopentan-1-yl)-L-glutamine + phosphate + NADP(+) = [amino-group carrier protein]-C-terminal-N-(1-carboxy-5-phosphooxy-5-oxopentan-1-yl)-L-glutamine + NADPH + H(+) [RHEA:41948]
